One carbon pool by folate - Pseudomonas khavaziana
KEGG pathway pkv00670
Organism: Pseudomonas khavaziana (Prokaryotes > Bacteria > other Gammaproteobacteria > Pseudomonas)
Projected from a reference pathway through KEGG orthologs, so not all of it need apply to this organism.
Only part of this genome's gene assignments is listed here.
Class: Metabolism > Metabolism of cofactors and vitamins

Betaine biosynthesis, choline => betaine (module M00555, complete in this genome):
(1) Choline => Betaine aldehyde. Choline + Acceptor <=> Betaine aldehyde + Reduced acceptor (R01025, EC 1.1.99.1). Catalysed by choline dehydrogenase: betA (QYQ93_27070).
(2) Betaine aldehyde => Betaine. Betaine aldehyde + NAD+ + H2O <=> Betaine + NADH + 2 H+ (R02565, EC 1.2.1.8). Catalysed by betaine-aldehyde dehydrogenase: betB (QYQ93_27065). Alternatively: Betaine aldehyde + NADP+ + H2O <=> Betaine + NADPH + 2 H+ (R02566, EC 1.2.1.8). Catalysed by betaine-aldehyde dehydrogenase: betB.

C1-unit interconversion, prokaryotes (module M00140, partly present):
(1) Tetrahydrofolate <=> 5,10-Methylenetetrahydrofolate. 5,10-Methylenetetrahydrofolate + Glycine + H2O <=> Tetrahydrofolate + L-Serine (R00945, EC 2.1.2.1). Catalysed by glycine hydroxymethyltransferase: glyA (QYQ93_25115), glyA (QYQ93_26910).
(2) 5,10-Methylenetetrahydrofolate <=> 5,10-Methenyltetrahydrofolate. 5,10-Methylenetetrahydrofolate + NADP+ <=> 5,10-Methenyltetrahydrofolate + NADPH (R01220, EC 1.5.1.5). Catalysed by methylenetetrahydrofolate dehydrogenase (NADP+) / methenyltetrahydrofolate cyclohydrolase: folD (QYQ93_18330).
(3) 5,10-Methenyltetrahydrofolate <=> 10-Formyltetrahydrofolate. 5,10-Methenyltetrahydrofolate + H2O <=> 10-Formyltetrahydrofolate + H+ (R01655, EC 3.5.4.9). Catalysed by methylenetetrahydrofolate dehydrogenase (NADP+) / methenyltetrahydrofolate cyclohydrolase: folD.
(4) 10-Formyltetrahydrofolate <=> Tetrahydrofolate. Reaction R00943.

Methionine degradation (module M00035, partly present):
(1) L-Methionine => S-Adenosyl-L-methionine. Orthophosphate + Diphosphate + S-Adenosyl-L-methionine <=> ATP + L-Methionine + H2O (R00177, EC 2.5.1.6). Catalysed by S-adenosylmethionine synthetase: metK (QYQ93_27185).
(2) S-Adenosyl-L-methionine => S-Adenosyl-L-homocysteine. Reaction R04858.
(3) S-Adenosyl-L-homocysteine => L-Homocysteine. S-Adenosyl-L-homocysteine + H2O <=> Adenosine + L-Homocysteine (R00192, EC 3.13.2.1). Catalysed by adenosylhomocysteinase: ahcY (QYQ93_27240).
(4) L-Serine + L-Homocysteine => L-Cystathionine. Reaction R01290.

Further reactions:
- 5-Methyltetrahydrofolate <=> Tetrahydrofolate. 5-Methyltetrahydrofolate + L-Homocysteine <=> Tetrahydrofolate + L-Methionine (R00946, EC 2.1.1.13). Catalysed by 5-methyltetrahydrofolate--homocysteine methyltransferase: metH (QYQ93_12995).
- Tetrahydrofolate <=> 5,10-Methylenetetrahydrofolate. [Protein]-S8-aminomethyldihydrolipoyllysine + Tetrahydrofolate <=> Dihydrolipoylprotein + 5,10-Methylenetetrahydrofolate + Ammonia (R04125, EC 2.1.2.10). Catalysed by glycine cleavage system T protein (aminomethyltransferase): gcvT (QYQ93_23095), gcvT (QYQ93_28030).
- Dihydrofolate <=> Tetrahydrofolate. Tetrahydrofolate + NAD+ <=> Dihydrofolate + NADH + H+ (R00936, EC 1.5.1.3). Catalysed by dihydromonapterin reductase / dihydrofolate reductase: folM (QYQ93_24225).
- Dihydrofolate <=> Tetrahydrofolate. Tetrahydrofolate + NADP+ <=> Dihydrofolate + NADPH + H+ (R00939, EC 1.5.1.3). Catalysed by dihydromonapterin reductase / dihydrofolate reductase: folM.
- 5,10-Methylenetetrahydrofolate => 5-Methyltetrahydrofolate. 5-Methyltetrahydrofolate + NAD+ <=> 5,10-Methylenetetrahydrofolate + NADH + H+ (R07168, EC 1.5.1.54). Catalysed by methylenetetrahydrofolate reductase (NADH): metF (QYQ93_27245).
- 5,10-Methenyltetrahydrofolate => Folinic acid. Folinic acid <=> 5,10-Methenyltetrahydrofolate + H2O (R02300, EC 2.1.2.10). Catalysed by glycine cleavage system T protein (aminomethyltransferase): gcvT.
- 5,10-Methenyltetrahydrofolate => Tetrahydrofolate. 5'-Phosphoribosylglycinamide + 5,10-Methenyltetrahydrofolate + H2O <=> 5'-Phosphoribosyl-N-formylglycinamide + Tetrahydrofolate (R04326, EC 2.1.2.2). Catalysed by phosphoribosylglycinamide formyltransferase 1: purN (QYQ93_20960).
- 10-Formyltetrahydrofolate => Tetrahydrofolate. 10-Formyltetrahydrofolate + H2O <=> Formate + Tetrahydrofolate (R00944, EC 3.5.1.10). Catalysed by formyltetrahydrofolate deformylase: purU (QYQ93_23325), purU (QYQ93_26885).
- 10-Formyltetrahydrofolate <=> Tetrahydrofolate. 10-Formyltetrahydrofolate + 5'-Phosphoribosylglycinamide <=> Tetrahydrofolate + 5'-Phosphoribosyl-N-formylglycinamide (R04325, EC 2.1.2.2). Catalysed by phosphoribosylglycinamide formyltransferase 1: purN.
- 10-Formyltetrahydrofolate <=> Tetrahydrofolate. 10-Formyltetrahydrofolate + 1-(5'-Phosphoribosyl)-5-amino-4-imidazolecarboxamide <=> Tetrahydrofolate + 1-(5'-Phosphoribosyl)-5-formamido-4-imidazolecarboxamide (R04560, EC 2.1.2.3). Catalysed by phosphoribosylaminoimidazolecarboxamide formyltransferase / IMP cyclohydrolase: purH (QYQ93_03930).

Other genes on the map:
- gcvP (QYQ93_23090): glycine cleavage system P protein (glycine dehydrogenase) [K00281; EC 1.4.4.2]
- lpdA (QYQ93_09875): dihydrolipoyl dehydrogenase [K00382; EC 1.8.1.4]
- lpdA (QYQ93_18500): dihydrolipoyl dehydrogenase [K00382; EC 1.8.1.4]
- gcvH (QYQ93_23085): glycine cleavage system H protein [K02437]
- gcvH (QYQ93_28025): glycine cleavage system H protein [K02437]

Modules complete in this genome:
- Betaine biosynthesis, choline => betaine (M00555)
- Glycine cleavage system (M00621)
